Gut microbiome atlas model msp_1784: Glycolysis / Gluconeogenesis
Organism: Prevotella jejuni (metagenomic species pangenome msp_1784)
17 reactions.
The model file names no subsystems; reactions are grouped by the subsystem or pathway that their identifiers have in BiGG, VMH, KEGG or MetaCyc, so a group may be only a fragment of its pathway.

1. 2-Phospho-D-glycerate hydro-lyase, EC 4.2.1.11
   2-Phospho-D-glycerate ⇌ H2O + Phosphoenolpyruvate  (cytosol)

2. ATP:pyruvate O2-phosphotransferase, EC 2.7.1.40
   ADP + Phosphoenolpyruvate → ATP + Pyruvate  (cytosol)

3. pyruvate:thiamin diphosphate acetaldehydetransferase, EC 1.2.4.1, 2.2.1.6, 4.1.1.1
   Pyruvate + TPP + H+ → CO2 + 2-Hydroxyethyl-ThPP  (cytosol)

4. pyruvate:ferredoxin 2-oxidoreductase (CoA-acetylating), EC 1.2.7.1
   CoA + Pyruvate + 2 Oxidizedferredoxin → CO2 + Acetyl-CoA + 2 H+ + 2 Reducedferredoxin  (cytosol)

5. Ethanol:NAD+ oxidoreductase, EC 1.1.1.1, 1.1.1.71
   NAD + Ethanol ⇌ NADH + H+ + Acetaldehyde  (cytosol)

6. Acetaldehyde:NAD+ oxidoreductase, EC 1.2.1.3, 1.2.1.5
   H2O + NAD + Acetaldehyde → NADH + Acetate + 2 H+  (cytosol)

7. Acetate:CoA ligase (AMP-forming), EC 6.2.1.1
   ATP + CoA + Acetate + H+ → PPi + AMP + Acetyl-CoA  (cytosol)

8. alpha-D-Glucose 1-phosphate 1,6-phosphomutase, EC 5.4.2.2, 5.4.2.5
   Glucose-1-phosphate ⇌ D-glucose-6-phosphate  (cytosol)

9. alpha-D-Glucose 6-phosphate ketol-isomerase, EC 5.1.3.15, 5.3.1.9
   D-glucose-6-phosphate ⇌ beta-D-Glucose 6-phosphate  (cytosol)

10. beta-D-Glucose 6-phosphate ketol-isomerase, EC 5.3.1.9
   beta-D-Glucose 6-phosphate ⇌ D-fructose-6-phosphate  (cytosol)

11. D-Glyceraldehyde-3-phosphate ketol-isomerase, EC 5.3.1.1
   Glyceraldehyde3-phosphate ⇌ Glycerone-phosphate  (cytosol)

12. D-Glyceraldehyde-3-phosphate:NAD+ oxidoreductase(phosphorylating), EC 1.2.1.12, 1.2.1.13, 1.2.1.59
   NAD + Phosphate + Glyceraldehyde3-phosphate ⇌ NADH + 1,3-Bisphospho-D-glycerate  (cytosol)

13. ATP:3-phospho-D-glycerate 1-phosphotransferase, EC 2.7.2.3
   ADP + 1,3-Bisphospho-D-glycerate → ATP + H+ + 3-Phosphoglycerate  (cytosol)

14. 2-Phospho-D-glycerate 2,3-phosphomutase, EC 5.4.2.1, 5.4.2.4
   2-Phospho-D-glycerate ⇌ 3-Phosphoglycerate  (cytosol)

15. alpha-D-Glucose 1-epimerase, EC 5.1.3.3
   D-Glucose ⇌ beta-D-Glucose  (cytosol)

16. ATP:D-glucose 6-phosphotransferase, EC 2.7.1.1, 2.7.1.2
   ATP + beta-D-Glucose → ADP + beta-D-Glucose 6-phosphate  (cytosol)

17. Protein-N(pai)-phosphohistidine:sugar N(pai)-phosphotransferase, EC 2.7.1.69
   D-Glucose + H+ + Protein N-pros-phosphohistidine → D-glucose-6-phosphate + Protein histidine  (cytosol)